# Nucleotide metabolism > deoxynucleotides

Organism: Solanum tuberosum
Source: MapMan bin assignment (Mercator4 v7, UniTato)

Nucleotide metabolism > deoxynucleotides > biosynthesis (6):
Soltu.DM.04G008300, Soltu.DM.02G034230, Soltu.DM.01G049650, Soltu.DM.01G049660, Soltu.DM.01G023860, Soltu.DM.04G024110

Nucleotide metabolism > deoxynucleotides > salvage pathway (11):
Soltu.DM.01G030520, Soltu.DM.03G024360, Soltu.DM.05G017730, Soltu.DM.06G027190, Soltu.DM.07G016040, Soltu.DM.08G004760, Soltu.DM.08G029260, Soltu.DM.11G000440, Soltu.DM.11G012340, Soltu.DM.11G020010, Soltu.DM.12G023700

Nucleotide metabolism > deoxynucleotides > catabolism (6):
- Soltu.DM.01G037290
- Soltu.DM.01G039750
- Soltu.DM.02G032840
- Soltu.DM.03G024730
- Soltu.DM.04G035220
- Soltu.DM.05G008410

Identifier: 6.3
Parent bin: Nucleotide metabolism
Child terms with annotated genes: Nucleotide metabolism > deoxynucleotides > biosynthesis (6); Nucleotide metabolism > deoxynucleotides > salvage pathway (11); Nucleotide metabolism > deoxynucleotides > catabolism (6)
